Protein lipoylation via endogenous pathway in Haloarchaeobius iranensis

Class: Protein modification. Proteins placed by automatic annotation (unreviewed entries).

Sub-pathway: protein N(6)-(lipoyl)lysine from octanoyl-[acyl-carrier-protein]
Step 2 of 2: lipoyl synthase (EC 2.8.1.8). Genes: lipA (SAMN05192554_10165, A0A1G9SB57)
  [[Fe-S] cluster scaffold protein carrying a second [4Fe-4S](2+) cluster] + N(6)-octanoyl-L-lysyl-[protein] + 2 oxidized [2Fe-2S]-[ferredoxin] + 2 S-adenosyl-L-methionine + 4 H(+) = [[Fe-S] cluster scaffold protein] + N(6)-[(R)-dihydrolipoyl]-L-lysyl-[protein] + 4 Fe(3+) + 2 hydrogen sulfide + 2 5'-deoxyadenosine + 2 L-methionine + 2 reduced [2Fe-2S]-[ferredoxin] [RHEA:16585]
